RNA processing > mRNA silencing > miRNA pathway
Lotus japonicus, MapMan bin assignment (PLAZA 5.0)

Identifier: 16.9.2
Parent bin: RNA processing > mRNA silencing
Child terms with annotated genes: RNA processing > mRNA silencing > miRNA pathway > DCL1-HYL1 miRNA biogenesis complex (6); RNA processing > mRNA silencing > miRNA pathway > pri-miRNA-DCL1 association factor (DAWDLE) (1); RNA processing > mRNA silencing > miRNA pathway > pri-miRNA recruitment factor (STV1) (2); RNA processing > mRNA silencing > miRNA pathway > HYL1-interacting scaffold factor (CARP9) (2); RNA processing > mRNA silencing > miRNA pathway > miRNA nuclear export factor (HASTY) (1); RNA processing > mRNA silencing > miRNA pathway > miRNA nuclease (SDN1) (2); RNA processing > mRNA silencing > miRNA pathway > miRNA recruiting factor (AGO1/AGO10) (4); RNA processing > mRNA silencing > miRNA pathway > AGO1-regulatory protein (SQN) (2); RNA processing > mRNA silencing > miRNA pathway > miRNA uridylation and cytidylation (3)

RNA processing > mRNA silencing > miRNA pathway > DCL1-HYL1 miRNA biogenesis complex (6):
- Lj3g0000355
- Lj1g0014116
- Lj3g0010266
- Lj1g0027819
- Lj4g0022759
- Lj3g0023562

RNA processing > mRNA silencing > miRNA pathway > pri-miRNA-DCL1 association factor (DAWDLE) (1):
- Lj6g0026690

RNA processing > mRNA silencing > miRNA pathway > pri-miRNA recruitment factor (STV1) (2):
Lj2g0024206, Lj4g0018292

RNA processing > mRNA silencing > miRNA pathway > HYL1-interacting scaffold factor (CARP9) (2):
- Lj3g0020048
- Lj3g0006882

RNA processing > mRNA silencing > miRNA pathway > miRNA nuclear export factor (HASTY) (1):
- Lj1g0011638

RNA processing > mRNA silencing > miRNA pathway > miRNA nuclease (SDN1) (2):
Lj1g0003061, Lj5g0005600

RNA processing > mRNA silencing > miRNA pathway > miRNA recruiting factor (AGO1/AGO10) (4):
Lj6g0007924 Lj1g0010684 Lj5g0002096 Lj2g0006542

RNA processing > mRNA silencing > miRNA pathway > AGO1-regulatory protein (SQN) (2):
- Lj1g0000634
- Lj4g0010067

RNA processing > mRNA silencing > miRNA pathway > miRNA uridylation and cytidylation (3):
Lj2g0015546, Lj3g0017003, Lj6g0023303
